Galactose metabolism - Bifidobacterium bifidum S17
KEGG pathway bbi00052
Organism: Bifidobacterium bifidum S17 (Prokaryotes > Bacteria > Actinomycetota > Bifidobacterium)
The steps and any description are KEGG's general ones. This genome's genes are matched to them by orthology.
Class: Metabolism > Carbohydrate metabolism

Galactose degradation, Leloir pathway, galactose => alpha-D-glucose-1P (module M00632, complete in this genome):
Step 1: D-Galactose <=> alpha-D-Galactose (R10619, EC 5.1.3.3). Catalysed by aldose 1-epimerase: BBIF_0608.
Step 2: alpha-D-Galactose => alpha-D-Galactose 1-phosphate. ATP + alpha-D-Galactose <=> ADP + alpha-D-Galactose 1-phosphate (R01092, EC 2.7.1.6). Catalysed by galactokinase: galK (BBIF_0432).
Step 3: alpha-D-Galactose 1-phosphate + UDP-glucose <=> UDP-alpha-D-galactose + D-Glucose 1-phosphate. UDP-glucose + alpha-D-Galactose 1-phosphate <=> D-Glucose 1-phosphate + UDP-alpha-D-galactose (R00955, EC 2.7.7.12). Catalysed by UDPglucose--hexose-1-phosphate uridylyltransferase: galT1 (BBIF_0431), galT2 (BBIF_0996).
Step 4: UDP-alpha-D-galactose <=> UDP-glucose. UDP-glucose <=> UDP-alpha-D-galactose (R00291, EC 5.1.3.2). Catalysed by UDP-glucose 4-epimerase: galE2 (BBIF_1400), galE (BBIF_0995).

Further reactions:
* UDP-alpha-D-galactose <=> UDP-alpha-D-galactofuranose (R00505, EC 5.4.99.9). Catalysed by UDP-galactopyranose mutase: gif (BBIF_1683).
* Galactitol => Galactitol 1-phosphate. Galactitol + Protein N(pi)-phospho-L-histidine <=> Galactitol 1-phosphate + Protein histidine (R05570, EC 2.7.1.200). Catalysed by galactitol PTS system EIIC component: gatC1 (BBIF_0374).
* Lactose => alpha-D-Glucose + D-Galactose. Lactose + H2O <=> alpha-D-Glucose + D-Galactose (R01678, EC 3.2.1.23). Catalysed by beta-galactosidase: BBIF_0507, lacZ3 (BBIF_1406), lacZ1 (BBIF_0188).
* alpha-D-Glucose <=> alpha-D-Glucose 6-phosphate. ATP + alpha-D-Glucose <=> ADP + alpha-D-Glucose 6-phosphate (R01786, EC 2.7.1.2). Catalysed by glucokinase: glk2 (BBIF_1369), BBIF_0999, BBIF_0396.
* Galactan => D-Galactose. Galactan + H2O <=> D-Galactose + Galactan (R01105, EC 3.2.1.23). Catalysed by beta-galactosidase: BBIF_0507, lacZ3, lacZ1; beta-galactosidase: lacZ2 (BBIF_1313).
* alpha-D-Galactosyl-(1->3)-1D-myo-inositol <=> D-Galactose + myo-Inositol. alpha-D-Galactosyl-(1->3)-1D-myo-inositol + H2O <=> myo-Inositol + D-Galactose (R01194, EC 3.2.1.22). Catalysed by alpha-galactosidase: aga (BBIF_1754).
* Raffinose => Sucrose. Raffinose + H2O <=> D-Galactose + Sucrose (R01103, EC 3.2.1.22). Catalysed by alpha-galactosidase: aga.
* Sucrose => D-Glucose + D-Fructose. Sucrose + H2O <=> D-Fructose + D-Glucose (R00801, EC 3.2.1.20). Catalysed by alpha-glucosidase: agl (BBIF_1345).
* Melibiose => D-Galactose + D-Glucose. Melibiose + H2O <=> D-Galactose + D-Glucose (R01101, EC 3.2.1.22). Catalysed by alpha-galactosidase: aga.
* Stachyose => D-Galactose + Raffinose. Stachyose + H2O <=> Raffinose + D-Galactose (R03634, EC 3.2.1.22). Catalysed by alpha-galactosidase: aga.
* D-Gal alpha 1->6D-Gal alpha 1->6D-Glucose => Melibiose + D-Galactose. D-Gal alpha 1->6D-Gal alpha 1->6D-Glucose + H2O <=> D-Galactose + Melibiose (R05549, EC 3.2.1.22). Catalysed by alpha-galactosidase: aga.
* D-Glucose 1-phosphate <=> UDP-glucose. UTP + D-Glucose 1-phosphate <=> Diphosphate + UDP-glucose (R00289, EC 2.7.7.9). Catalysed by UTP--glucose-1-phosphate uridylyltransferase: ugpA (BBIF_0924).
* D-Glucose 1-phosphate <=> alpha-D-Glucose 6-phosphate (R00959, EC 5.4.2.2). Catalysed by phosphoglucomutase: pgm (BBIF_1459).
* 3-beta-D-Galactosyl-sn-glycerol <=> Glycerol + D-Galactose. 3-beta-D-Galactosyl-sn-glycerol + H2O <=> D-Galactose + Glycerol (R01104, EC 3.2.1.22). Catalysed by alpha-galactosidase: aga.
* Epimelibiose <=> D-Mannose + D-Galactose. Epimelibiose + H2O <=> D-Mannose + D-Galactose (R01329, EC 3.2.1.22). Catalysed by alpha-galactosidase: aga.
* Melibiitol <=> D-Sorbitol + D-Galactose. Melibiitol + H2O <=> D-Sorbitol + D-Galactose (R02926, EC 3.2.1.22). Catalysed by alpha-galactosidase: aga.

Modules complete in this genome:
* Galactose degradation, Leloir pathway, galactose => alpha-D-glucose-1P (M00632)
* UDP-Gal biosynthesis, Gal => UDP-Gal (M00554)
* UDP-Galf biosynthesis, UDP-Glc => UDP-Galf (M01004)
